glycine degradation

Organism: Carica papaya
Source: PapayaCyc enzyme list, placed on PMN pathways by enzyme name (computationally predicted pathway/genome database)

Identifier: PWY0-1608
Pathway class: Glycine Degradation
Evidence in the reference record: experimental

Reactions in order:
1. glycine + a tetrahydrofolate + NAD+ => a 5,10-methylenetetrahydrofolate + ammonium + CO2 + NADH (EC 1.4.1.27; GCVMULTI-RXN)
   enzyme: gcv system, encoded by EVM.TU.SUPERCONTIG_135.6
2. glycine + a 5,10-methylenetetrahydrofolate + H2O <=> L-serine + a tetrahydrofolate (EC 2.1.2.1; GLYOHMETRANS-RXN)
   enzyme: 5,10-methylenetetrahydrofolate:glycine hydroxymethyltransferase, encoded by EVM.TU.SUPERCONTIG_30.43, EVM.TU.SUPERCONTIG_49.118, EVM.TU.SUPERCONTIG_129.14, EVM.TU.SUPERCONTIG_157.47, EVM.TU.SUPERCONTIG_177.6
3. L-serine => pyruvate + ammonium (EC 4.3.1.17; 4.3.1.17-RXN)
   enzyme: L-serine deaminase, encoded by EVM.TU.SUPERCONTIG_74.12

Genes (7): EVM.TU.SUPERCONTIG_135.6, EVM.TU.SUPERCONTIG_30.43, EVM.TU.SUPERCONTIG_49.118, EVM.TU.SUPERCONTIG_129.14, EVM.TU.SUPERCONTIG_157.47, EVM.TU.SUPERCONTIG_177.6, EVM.TU.SUPERCONTIG_74.12
